Leukotriene metabolic pathway
Organism: Canis familiaris. WikiPathways WP5171.
This pathway was inferred from Homo sapiens pathway WP5171.gpml (WP5171_r125324) with a 86.0% conversion rate.
Classified as: cerebral infarction; leukotriene metabolic pathway; leukotriene C4 synthase deficiency pathway; autosomal dominant nonsyndromic deafness; cerebrovascular disease; gamma-glutamyl transpeptidase deficiency; glutathionuria disease pathway; brain ischemia

This pathway shows an overview of leukotrienes biosynthesis and metabolism. Leukotrienes are a group of biologically active lipid mediators who are derived pre-dominantly from arachidonic acid via the 5-lipoxygenase pathways. This pathway follow two routes, one include cysteinyl leukotrienes (LTC4, LTD4 and LTE4), the second starting at LTB4. 

This pathway is linked to five disorders, out of which three are caused by hereditary primary defects in one enzyme also know as Inherited Metabolic Disorders or IMDs/IEMs (disorders depicted in pink). The clinical presentation of LTC4 synthase deficiency includes muscular hypotonia, psychomotor retardation, microcephaly and failure to thrive. The other two defects, gamma-glutamyl transpeptidase deficiency (GGT1 protein, also know as Glutathionuria) and membrane-bound dipeptidase deficiency (DPEP1 protein, responsible for a wide range of dipeptides hydrolytic reactions), have been studied to a lesser degree. Two additional disorders can be linked to this pathway: an increased risk of ischemic stroke is linked to the 5-LOAP protein (PMID:15640973 and 14770184) and deafness (ABCC1 autosomical dominant disorder, found in one family, severe hearing loss as adult, the relationship between the phenotype and gene is provisional).

This pathway was inspired by Chapter 38 of the book of Blau (ISBN 3642403360 (978-3642403361)).

Interactions (the order is not curated; it follows the arrows of the diagram):
1. Arachidonic acid -> [Eicosanoid metabolism via cytochrome P450 monooxygenases pathway]
2. Arachidonic acid -> [Arachidonate epoxygenase / epoxide hydrolase]
3. Arachidonic acid => 5-HPETE (catalysed by ALOX5AP, ALOX5; Rhea 17486; PMID 24282679, 24893149, 3006030, 31664810, 8615788, 8631361)
4. 5-HPETE => LTA4 (catalysed by ALOX5; Rhea 17962; PMID 24282679, 24893149, 3006030, 8631361)
5. LTA4 => LTB4 (catalysed by LTA4H; Rhea 22325; PMID 1897988, 23504711, 2995393, 15078870)
6. LTA4 => LTC4 (also taking part, side not shown in the drawing: Glutathione; catalysed by LTC4S; linked disease: LTC4 synthase deficiency; Rhea 17619; PMID 27791009, 7937884, 9554994)
7. LTB4 => 12-Oxo-LTB4 (catalysed by PTGR1; Rhea 50609; Found in reactome reaction: arachidonic acid metabolism; PMID 25619643)
8. LTB4 => 20-hydroxy-LTB4 (catalysed by CYP4F3; Rhea 22177; PMID 10833273, 15364545, 17341693, 8026587, 9539102, 9675028, 9799565)
9. 20-hydroxy-LTB4 => 20-oxo-LTB4 (catalysed by CYP4F3; Rhea 48669; PMID 9675028)
10. 20-oxo-LTB4 => 20-COOH-LTB4 (catalysed by CYP4F3; Rhea 48673; looks firs like a conversion from hydroxy to oxo (RHEA:48668) and then from oxo to carboxy (RHEA:48672); PMID 9675028)
11. 20-COOH-LTB4 => 18-COOH-LTB4 (Reactome R-HSA-2161790.2; found in reactome pathway: arachidonic acid metabolism; PMID 12709426, 9862787)
12. 18-COOH-LTB4 => 16-carboxy-LTB4
13. 16-carboxy-LTB4 -> (C2)-COOH-LTB
14. LTC4 -> LTC4 (catalysed by ABCC1; Reactome R-HSA-266070.1; Transport activity of ABCC1; PMID 10064732, 2753893)
15. LTC4 => LTD4 (catalysed by GGT1; linked disease: Glutathionuria; Rhea 31564; PMID 21447318)
16. LTC4 => LTD4 (catalysed by GGT5; Rhea 31564; PMID 21447318)
17. LTD4 => LTE4 (catalysed by DPEP1; linked disease: Cysteinylglycinase deficiency; Rhea 48616; DPEP1 is in the undefined reaction direction in RHEA:48616, but not from left-to-right; Reactome Id does say conversion to LTE4 ID:R-HSA-266012.3; PMID 2768222, 3563417, 6293969)
18. LTD4 => LTE4 (catalysed by DPEP2; Rhea 48617; PMID 2768222, 3563417, 6293969)
19. LTE4 => N-acetyl-LTE4 (did not find Rhea. therefore the line is wide so i would not forget; Lit. ref: 2174886 [PMID])
20. LTE4 => 20-hydroxy-LTE4 (catalysed by leukotriene-E4 20-monooxygenase; Rhea 24121; No human literature, only found in rats)
21. LTE4 => 20-carboxy-LTE4 (According to PMID: 2174886, LTE4 is converted to 20-COOH-LTE4 in one direction, omega-oxidation (no specific enzyme mentioned))
22. 20-hydroxy-LTE4 => 20-carboxy-LTE4
23. 20-carboxy-LTE4 => 18-carboxy-LTE4 (According to PMID: 2174886, this is a beta-oxidation (no specific protein mentioned))
24. 18-carboxy-LTE4 => 16-carboxy-LTE4
25. 18-carboxy-LTE4 => 16-COOH-tetranor-LTE3 (catalysed by DECR2, DECR1; According to PMID:17623009 and PMID:2174886 , this conversion is creating a product called 16-COOH-LTE3 (aka 16-COOH-tetranor-LTE3); PMID 17623009, 2174886)
26. 16-carboxy-LTE4 -> (C2)-COOH-LTE
27. 16-COOH-tetranor-LTE3 => 14-COOH-hexanor-LTE4 (PMID:17623009, beta-oxidation; PMID 17623009)
28. ALOX5AP -> Ischemic Stroke (dashed line)
29. ABCC1 -> Deafness (dashed line)
30. Cysteinylglycinase deficiency -> [Gamma-glutamyl cycle] (dashed line)
31. DPEP1 -> [Gamma-glutamyl cycle] (dashed line)

Genes and proteins (12): DECR2, LTA4H, PTGR1, GGT5, ABCC1, ALOX5AP, ALOX5, LTC4S, DPEP1, GGT1, DPEP2, DECR1

Metabolites: 12-Oxo-LTB4, 16-COOH-tetranor-LTE3, 20-hydroxy-LTE4, LTA4, (C2)-COOH-LTE, LTC4, LTE4, 20-carboxy-LTE4, 20-hydroxy-LTB4, Glutathione, Arachidonic acid, 16-carboxy-LTB4, N-acetyl-LTE4, LTD4, 20-COOH-LTB4, 18-carboxy-LTE4, 20-oxo-LTB4, (C2)-COOH-LTB, 5-HPETE, 18-COOH-LTB4, 16-carboxy-LTE4, LTB4, 14-COOH-hexanor-LTE4

Linked pathways: Eicosanoid metabolism via cytochrome P450 monooxygenases pathway; Arachidonate epoxygenase / epoxide hydrolase; Gamma-glutamyl cycle
Diagram labels: Legend; Disease; Metabolite; Protein; Other wikipathways
Notes on components:
- DECR2: PMID: 2174886; localization info not provided
- 12-Oxo-LTB4: Found in reactome reaction: arachidonic acid metabolism
- 16-COOH-tetranor-LTE3: Structure from PMID:17623009 is exact match with CHEBI:74014, aka 16-carboxy-17,18,19,20-tetranor-leukotriene E3
- LTE4: PMID: 2174886
- 20-carboxy-LTE4: PMID: 2174886
- 16-carboxy-LTB4: According to Fig.8 from PMID:21526749, might also be called 16-COOH-tetranor-LTB3
- N-acetyl-LTE4: PMID: 2174886
- PTGR1: Found in reactome reaction: arachidonic acid metabolism
- 20-COOH-LTB4: CHEBI id lead to20-hydroxy-20-oxoleukotriene but according to Rhea is the same as 20-carboxy-LTB4
- 20-COOH-LTB4: has both CHEBI: 27562 and 90722 who are very similair and only differ in charge. no charge mentioned in Blau therefero 27562 is chosen
- 18-carboxy-LTE4: aka 18-COOH-LTE4,PMID: 2174886. Structural depiction in PMID:2174886 is exact match with 18-carboxy-19,20-dinor-leukotriene E4 (CHEBI:74017)
- GGT5: GGT5 or GGTLA1
- GGT5: Founde by rhea reaction and than the uniprot search
- ABCC1: Found in reactome reaction: arachidonic acid metabolism
- CYP4F3: CYP4F3 or LTB4H
- ALOX5AP: 5-LOAP: 5-lipoxygenase-activating protein found as ALOX5AP
- ALOX5: 5-LO: 5-LO 5-lipoxygenase
- ALOX5: Found as gene ALOX5
- 20-oxo-LTB4: looks firs like a conversion from hydroxy to oxo (RHEA:48668) and then from oxo to carboxy (RHEA:48672)
- 20-oxo-LTB4: found by RHE reactions described above
- 5-HPETE: 5-HPETE: 5-Hydroperoxyeicosatetraenoic acid
- LTC4S: LTC4S: LTC4 synthase
- ALOX5: 5-LO: 5-lipoxygenase
- leukotriene-E4 20-monooxygenase: Found on Rhea in the cross-references section in MetaCyc that leukotriene-E4 20-monooxygenase is involved in this reaction https://biocyc.org/META/NEW-IMAGE?type=REACTION&object=LEUKOTRIENE-E4-20-MONOOXYGENASE-RXN
- leukotriene-E4 20-monooxygenase: BRENDA site: https://www.brenda-enzymes.org/enzyme.php?ecno=1.14.13.34#SYSTEMATIC%20NAME
- leukotriene-E4 20-monooxygenase: PMID: 2174886 N-acyetyl transferase
- 18-COOH-LTB4: Found in reactome reaction: arachidonic acid metabolism
- 18-COOH-LTB4: Full name: 18-hydroxy-18-oxo-dinorleukotriene B4
- DPEP1: DPEP1: membrane-bound dipeptidase
- 16-carboxy-LTE4: Could potentially be CHEBI:74016
- GGT1: GGT1: Gamma-glutamyl transpeptidase
- DPEP2: Full name: Dipeptidase 1
- DPEP2: Found in RHEA reaction with uniprot
- DECR1: PMID: 2174886; localization info not provided
- 14-COOH-hexanor-LTE4: Structure from PMID:17623009 is exact match with CHEBI:74019, aka 14-carboxy-15,16,17,18,19,20-hexanor-leukotriene E3
References:
- Welsch DJ et al. (1994) Molecular cloning and expression of human leukotriene-C4 synthase. Proc Natl Acad Sci U S A. PMID 7937884
- Berry KA et al. (2003) Urinary metabolites of leukotriene B4 in the human subject. J Biol Chem. PMID 12709426
- Mesa J et al. (2015) Human prostaglandin reductase 1 (PGR1): Substrate specificity, inhibitor analysis and site-directed mutagenesis. Chem Biol Interact. PMID 25619643
- Wheelan P et al. (1999) Metabolic transformations of leukotriene B4 in primary cultures of human hepatocytes. J Pharmacol Exp Ther. PMID 9862787
- Jin R et al. (1998) Role of human CYP4F2 in hepatic catabolism of the proinflammatory agent leukotriene B4. Arch Biochem Biophys. PMID 9799565
- Kikuta Y et al. (1994) Cloning and expression of a novel form of leukotriene B4 omega-hydroxylase from human liver. FEBS Lett. PMID 8026587
- Wickham S et al. (2011) Gamma-glutamyl compounds: substrate specificity of gamma-glutamyl transpeptidase enzymes. Anal Biochem. PMID 21447318
- Kikuta Y et al. (1998) Human leukotriene B4 omega-hydroxylase (CYP4F3) gene: molecular cloning and chromosomal localization. DNA Cell Biol. PMID 9539102
- Ivanov I et al. (2019) Mutations of Triad Determinants Changes the Substrate Alignment at the Catalytic Center of Human ALOX5. ACS Chem Biol. PMID 31664810
- Dalli J et al. (2016) Maresin conjugates in tissue regeneration biosynthesis enzymes in human macrophages. Proc Natl Acad Sci U S A. PMID 27791009
- Rudberg PC et al. (2004) Leukotriene A4 hydrolase: identification of a common carboxylate recognition site for the epoxide hydrolase and aminopeptidase substrates. J Biol Chem. PMID 15078870
- Horn T et al. (2013) Functional characterization of genetic enzyme variations in human lipoxygenases. Redox Biol. PMID 24282679
- Murphy RC et al. (2007) Biosynthesis and metabolism of leukotrienes. Biochem J. PMID 17623009
- Stec DE et al. (2007) Functional polymorphism in human CYP4F2 decreases 20-HETE production. Physiol Genomics. PMID 17341693
- Lee CW et al. (1983) Conversion of leukotriene D4 to leukotriene E4 by a dipeptidase released from the specific granule of human polymorphonuclear leucocytes. Immunology. PMID 6293969
- Gupta N et al. (1998) Kinetic mechanism of glutathione conjugation to leukotriene A4 by leukotriene C4 synthase. Biochim Biophys Acta. PMID 9554994
- Dalli J et al. (2013) The novel 13S,14S-epoxy-maresin is converted by human macrophages to maresin 1 (MaR1), inhibits leukotriene A4 hydrolase (LTA4H), and shifts macrophage phenotype. FASEB J. PMID 23504711
- Sjölinder M et al. (1999) Characterization of a leukotriene C4 export mechanism in human platelets: possible involvement of multidrug resistance-associated protein 1. J Lipid Res. PMID 10064732
- Raulf M et al. (1987) Release and functional characterization of the leukotriene D4-metabolizing enzyme (dipeptidase) from human polymorphonuclear leucocytes. Scand J Immunol. PMID 3563417
- Kikuta Y et al. (2000) Characterization of human liver leukotriene B(4) omega-hydroxylase P450 (CYP4F2). J Biochem. PMID 10833273
- Kalsotra A et al. (2004) Expression and characterization of human cytochrome P450 4F11: Putative role in the metabolism of therapeutic drugs and eicosanoids. Toxicol Appl Pharmacol. PMID 15364545
- Petrich K et al. (1996) The suppression of 5-lipoxygenation of arachidonic acid in human polymorphonuclear leucocytes by the 15-lipoxygenase product (15S)-hydroxy-(5Z,8Z,11Z,13E)-eicosatetraenoic acid: structure-activity relationship and mechanism of action. Biochem J. PMID 8615788
- Odlander B et al. (1991) Leukotriene A4 hydrolase in the human B-lymphocytic cell line Raji: indications of catalytically divergent forms of the enzyme. Arch Biochem Biophys. PMID 1897988
- McGee J et al. (1985) Enzymatic hydration of leukotriene A4. Purification and characterization of a novel epoxide hydrolase from human erythrocytes. J Biol Chem. PMID 2995393
- Lam BK et al. (1989) The identification of a distinct export step following the biosynthesis of leukotriene C4 by human eosinophils. J Biol Chem. PMID 2753893
- Sala A et al. (1990) Leukotriene E4 elimination and metabolism in normal human subjects. J Biol Chem. PMID 2174886
- Rouzer CA et al. (1986) Single protein from human leukocytes possesses 5-lipoxygenase and leukotriene A4 synthase activities. Proc Natl Acad Sci U S A. PMID 3006030
- Kikuta Y et al. (1998) Purification and characterization of recombinant human neutrophil leukotriene B4 omega-hydroxylase (cytochrome P450 4F3). Arch Biochem Biophys. PMID 9675028
- Smyrniotis CJ et al. (2014) ATP allosterically activates the human 5-lipoxygenase molecular mechanism of arachidonic acid and 5(S)-hydroperoxy-6(E),8(Z),11(Z),14(Z)-eicosatetraenoic acid. Biochemistry. PMID 24893149
- Adachi H et al. (1989) Purification and characterization of human microsomal dipeptidase. J Biochem. PMID 2768222
- De Carolis E et al. (1996) Oxidative inactivation of human 5-lipoxygenase in phosphatidylcholine vesicles. Eur J Biochem. PMID 8631361